Polypeptide chain elongation in Streptococcus chosunensis

Class: Protein biosynthesis. Proteins placed by automatic annotation (unreviewed entries).

Other members. Genes: efp (D7D54_05110, A0A3B0BLL0)
